Organism: Aquilegia oxysepala
Source: MapMan bin assignment (PLAZA 5.0)

Genes assigned to this bin (2):
- Aqoxy3G03225
- Aqoxy2G02088

MapMan bin: Cell wall organisation > hemicellulose > arabinogalactan > biosynthesis > beta-1,6-glucuronosyltransferase
Identifier: 21.2.5.1.3
Parent bin: Cell wall organisation > hemicellulose > arabinogalactan > biosynthesis
